A KEGG organism pathway
Organism: Streptococcus koreensis (Prokaryotes > Bacteria > Bacilli > Streptococcus)
Derived from the reference map by orthology, which does not show that the pathway is active here.

Reaction sequence 1 (genes listed for only part of it)
1) D-Ribulose 5-phosphate + Formaldehyde => D-arabino-Hex-3-ulose 6-phosphate. Reaction R05338. No gene is listed for this step.
2) D-arabino-Hex-3-ulose 6-phosphate => D-Fructose 6-phosphate. Reaction R05339. No gene is listed for this step.
3) D-Fructose 6-phosphate => D-Fructose 1,6-bisphosphate. ATP + D-Fructose 6-phosphate <=> ADP + D-Fructose 1,6-bisphosphate (R00756, EC 2.7.1.11). Catalysed by 6-phosphofructokinase 1: pfkA (D7D50_09180).
4) D-Fructose 1,6-bisphosphate <=> D-Glyceraldehyde 3-phosphate. D-Fructose 1,6-bisphosphate <=> Glycerone phosphate + D-Glyceraldehyde 3-phosphate (R01068, EC 4.1.2.13). Catalysed by fructose-bisphosphate aldolase, class II: D7D50_01380.

Further reactions
- Glycine => L-Serine. 5,10-Methylenetetrahydrofolate + Glycine + H2O <=> Tetrahydrofolate + L-Serine (R00945, EC 2.1.2.1). Catalysed by glycine hydroxymethyltransferase: D7D50_07890.
- 2-Phospho-D-glycerate <=> Phosphoenolpyruvate. 2-Phospho-D-glycerate <=> Phosphoenolpyruvate + H2O (R00658, EC 4.2.1.11). Catalysed by enolase 1/2/3: D7D50_06510.
- Phosphoenolpyruvate => Oxaloacetate. Orthophosphate + Oxaloacetate <=> H2O + Phosphoenolpyruvate + CO2 (R00345, EC 4.1.1.31). Catalysed by phosphoenolpyruvate carboxylase: D7D50_06385.
- Acetate <=> Acetyl phosphate. ATP + Acetate <=> ADP + Acetyl phosphate (R00315, EC 2.7.2.1). Catalysed by acetate kinase: D7D50_02005.
- Acetyl phosphate <=> Acetyl-CoA. Acetyl-CoA + Orthophosphate <=> CoA + Acetyl phosphate (R00230, EC 2.3.1.8). Catalysed by phosphate acetyltransferase: pta (D7D50_08150).
- L-Serine => 5,10-Methylenetetrahydromethanopterin. L-Serine + 5,6,7,8-Tetrahydromethanopterin <=> 5,10-Methylenetetrahydromethanopterin + Glycine + H2O (R09099, EC 2.1.2.1). Catalysed by glycine hydroxymethyltransferase: D7D50_07890.
- 2-Phospho-D-glycerate <=> 3-Phospho-D-glycerate (R01518, EC 5.4.2.11). Catalysed by 2,3-bisphosphoglycerate-dependent phosphoglycerate mutase: D7D50_00010, D7D50_04275.

Compounds on the reference map, across all species
CO2; Pyruvate; Acetyl-CoA; Acetate; Oxaloacetate; Glycine; Glyoxylate; Formate; L-Serine; Formaldehyde; Phosphoenolpyruvate; L-Tyrosine; D-Fructose 6-phosphate; Tetrahydrofolate; Glycerone phosphate; D-Glyceraldehyde 3-phosphate; Methanol; 5,10-Methylenetetrahydrofolate; (S)-Malate; Hydroxypyruvate; Glycerone; 3-Phospho-D-glycerate; D-Ribulose 5-phosphate; Methylamine; Acetyl phosphate; D-Xylulose 5-phosphate; CO; D-Glycerate; 2-Oxoadipate; D-Fructose 1,6-bisphosphate; Tyramine; Dimethylamine; Trimethylamine; Sulfoacetaldehyde; 2-Phospho-D-glycerate; Methanofuran; Coenzyme F420; Formylmethanofuran; O-Phospho-L-serine; S-Formylglutathione; N-Methyl-L-glutamate; Reduced coenzyme F420; Trimethylamine N-oxide; 5,6,7,8-Tetrahydromethanopterin; 5-Formyl-5,6,7,8-tetrahydromethanopterin; Methane; 3-Phosphonooxypyruvate; Coenzyme M; 2-(Methylthio)ethanesulfonate; 5,10-Methenyltetrahydromethanopterin; L-Malyl-CoA; 5,10-Methylenetetrahydromethanopterin; 5-Methyl-5,6,7,8-tetrahydromethanopterin; Coenzyme B; 5-Amino-6-(1-D-ribitylamino)uracil; Coenzyme M 7-mercaptoheptanoylthreonine-phosphate heterodisulfide; 3-Sulfopyruvate; D-arabino-Hex-3-ulose 6-phosphate; (2R)-O-Phospho-3-sulfolactate; (2R)-3-Sulfolactate; S-(Hydroxymethyl)glutathione; (R)-(Homo)2-citrate; 2-Oxopimelate; 2-Oxosuberate; 7-Oxoheptanoic acid; 7-Mercaptoheptanoic acid; 7-Mercaptoheptanoylthreonine; (-)-threo-Iso(homo)2-citrate; (R)-(Homo)3-citrate; (-)-threo-Iso(homo)3-citrate; 5-Methyl-H4SPT; Tetrahydrosarcinapterin; Coenzyme F420-3; Coenzyme F420-1; Coenzyme F420-0; 7,8-Didemethyl-8-hydroxy-5-deazariboflavin; (2S)-Lactyl-2-diphospho-5'-guanosine; (2S)-2-Phospholactate; cis-(Homo)2-aconitate; cis-(Homo)3-aconitate; gamma-Glutamyltyramine; (5-Formylfuran-3-yl)methyl phosphate; [5-(Aminomethyl)furan-3-yl]methyl phosphate; [5-(Aminomethyl)furan-3-yl]methyl diphosphate; (4-{4-[2-(gamma-L-Glutamylamino)ethyl]phenoxymethyl}furan-2-yl)methanamine; 5-Amino-5-(4-hydroxybenzyl)-6-(D-ribitylimino)-5,6-dihydrouracil; Dehydro coenzyme F420-0; Enolpyruvoyl-2-diphospho-5'-guanosine

Name of this pathway: Methane metabolism - Streptococcus koreensis
KEGG pathway ski00680
Class: Metabolism > Energy metabolism

Methane is metabolized principally by methanotrophs and methanogens in the global carbon cycle. Methanotrophs consume methane as the only source of carbon, while methanogens produce methane as a metabolic byproduct. Methylotrophs, which are microorganisms that can obtain energy for growth by oxidizing one-carbon compounds, such as methanol and methane, are situated between methanotrophs and methanogens. Methanogens can obtain energy for growth by converting a limited number of substrates to methane under anaerobic conditions. Three types of methanogenic pathways are known: CO2 to methane, methanol to methane, and acetate to methane. Methanogens use 2-mercaptoethanesulfonate (CoM; coenzyme M) as the terminal methyl carrier in methanogenesis and have four enzymes for CoM biosynthesis. Coenzyme B-Coenzyme M heterodisulfide reductase (Hdr), requiring for the final reaction steps of methanogenic pathway, is divided into two types: cytoplasmic HdrABC in most methanogens and membrane-bound HdrED in Methanosarcina species. In methanotrophs and methyltrophs methane is oxidized to form formaldehyde, which is at the diverging point for further oxidation to CO2 for energy source and assimilation for biosynthesis. There are three pathways that convert formaldehyde to C2 or C3 compounds: serine pathway, ribulose monophosphate pathway, and xylulose monophosphate pathway. The first two pathways are found in prokaryotes and the third is found in yeast. As a special case of methylotrophs, various amines can be used as carbon sources in trimethylamine metabolism.

Related pathways
- Glycolysis / Gluconeogenesis; Pentose phosphate pathway; Glycine, serine and threonine metabolism; Lysine biosynthesis; Glyoxylate and dicarboxylate metabolism; Other carbon fixation pathways; Riboflavin metabolism; Folate biosynthesis; Nitrogen metabolism; Sulfur metabolism
